Coenzyme metabolism > iron-sulfur cluster assembly machinery > cytosolic CIA system > transfer phase
Physcomitrium patens, MapMan bin assignment (MapMan store resource 542)

Identifier: 7.11.3.2
Parent bin: Coenzyme metabolism > iron-sulfur cluster assembly machinery > cytosolic CIA system
Child terms with annotated genes: Coenzyme metabolism > iron-sulfur cluster assembly machinery > cytosolic CIA system > transfer phase > assembly factor (CIA1) (1); Coenzyme metabolism > iron-sulfur cluster assembly machinery > cytosolic CIA system > transfer phase > carrier protein (CIA2/AE7) (1); Coenzyme metabolism > iron-sulfur cluster assembly machinery > cytosolic CIA system > transfer phase > assembly factor (MMS19) (1); Coenzyme metabolism > iron-sulfur cluster assembly machinery > cytosolic CIA system > transfer phase > assembly factor (NAR1) (1)

Coenzyme metabolism > iron-sulfur cluster assembly machinery > cytosolic CIA system > transfer phase > assembly factor (CIA1) (1):
- pp3c21_14500v3.1

Coenzyme metabolism > iron-sulfur cluster assembly machinery > cytosolic CIA system > transfer phase > carrier protein (CIA2/AE7) (1):
- pp3c1_13120v3.1

Coenzyme metabolism > iron-sulfur cluster assembly machinery > cytosolic CIA system > transfer phase > assembly factor (MMS19) (1):
- pp3c9_4950v3.1

Coenzyme metabolism > iron-sulfur cluster assembly machinery > cytosolic CIA system > transfer phase > assembly factor (NAR1) (1):
pp3c6_16630v3.1
